Carbohydrate-active enzymes of one genome, by CAZy family (locus or protein name [GenBank protein]).
Glycoside Hydrolases (GH) in 39 proteins; GlycosylTransferases (GT) in 28 proteins; Polysaccharide Lyases (PL) in 3 proteins; Carbohydrate Esterases (CE) in 2 proteins; Carbohydrate-Binding Modules (CBM) in 8 proteins

GH1 (4): SSGZ1_1322 [ADE31778.1]; SSGZ1_1887 [ADE32343.1]; SSGZ1_0915 [ADE31372.1]; SSGZ1_0170 [ADE30635.1]
GH2 (1): SSGZ1_1023 [ADE31480.1]
GH3 (4): SSGZ1_1015 [ADE31472.1]; SSGZ1_1016 [ADE31473.1]; SSGZ1_1950 [ADE32406.1]; SSGZ1_1948 [ADE32404.1]
GH4 (1): SSGZ1_1888 [ADE32344.1]
GH13 (4): SSGZ1_1385 [ADE31841.1]; SSGZ1_1386 [ADE31842.1]; SSGZ1_0210 (fragment) [ADE30675.1]; SSGZ1_0211 (fragment) [ADE30676.1]
GH16+GH20 (1): SSGZ1_0621 [ADE31080.1]
GH20 (1): SSGZ1_1730 [ADE32186.1]
GH23 (1): SSGZ1_0833 [ADE31290.1]
GH25 (1): SSGZ1_0514 [ADE30979.1]
GH32 (2): SSGZ1_1639 [ADE32095.1]; SSGZ1_1186 [ADE31643.1]
GH35 (1): SSGZ1_0399 [ADE30864.1]
GH36 (2): SSGZ1_0159 [ADE30624.1]; SSGZ1_1390 [ADE31846.1]
GH38 (1): SSGZ1_1732 [ADE32188.1]
GH73 (1): SSGZ1_1145 (fragment) [ADE31602.1]
GH77 (2): SSGZ1_0349 [ADE30814.1]; SSGZ1_1935 [ADE32391.1]
GH85+CBM32 (1): SSGZ1_1735 [ADE32191.1]
GH88 (1): SSGZ1_1076 [ADE31533.1]
GH92 (1): SSGZ1_1734 [ADE32190.1]
GH125 (1): SSGZ1_1733 [ADE32189.1]
GH136 (1): SSGZ1_0196 [ADE30661.1]
GH170 (2): SSGZ1_1886 [ADE32342.1]; SSGZ1_1744 [ADE32200.1]
GH185 (1): SSGZ1_0195 [ADE30660.1]
GT2 (10): SSGZ1_1134 [ADE31591.1]; SSGZ1_0565 [ADE31028.1]; SSGZ1_0564 [ADE31027.1]; SSGZ1_1131 [ADE31588.1]; SSGZ1_1142 [ADE31599.1]; SSGZ1_1947 [ADE32403.1]; SSGZ1_0888 [ADE31345.1]; SSGZ1_0304 (fragment) [ADE30769.1]; SSGZ1_1703 (fragment) [ADE32159.1]; SSGZ1_1705 (fragment) [ADE32161.1]
GT4 (7): SSGZ1_1143 [ADE31600.1]; SSGZ1_0560 [ADE31023.1]; SSGZ1_1216 [ADE31673.1]; SSGZ1_1133 [ADE31590.1]; SSGZ1_1215 [ADE31672.1]; SSGZ1_0561 [ADE31024.1]; SSGZ1_1132 [ADE31589.1]
GT5 (1): SSGZ1_0897 [ADE31354.1]
GT8 (1): SSGZ1_1135 [ADE31592.1]
GT28 (1): SSGZ1_0427 [ADE30892.1]
GT35 (2): SSGZ1_0350 [ADE30815.1]; SSGZ1_1279 (fragment) [ADE31735.1]
GT51 (3): SSGZ1_1801 [ADE32257.1]; SSGZ1_0114 [ADE30579.1]; SSGZ1_0366 [ADE30831.1]
GT119 (2): SSGZ1_0517 [ADE30982.1]; SSGZ1_1347 [ADE31803.1]
GTnc (1): SSGZ1_1129 [ADE31586.1]
PL8 (1): SSGZ1_1070 (fragment) [ADE31527.1]
PL12 (1): SSGZ1_1067 [ADE31524.1]
CE4 (1): SSGZ1_1467 [ADE31923.1]
CE9 (1): SSGZ1_1114 [ADE31571.1]
CBM41+CBM41+GH13+CBM41+CBM41+CBM48+GH13 (1): SSGZ1_1875 [ADE32331.1]
CBM48+GH13 (1): SSGZ1_0898 [ADE31355.1]
CBM50 (1): SSGZ1_1968 [ADE32424.1]
CBM68+CBM48+GH13 (1): SSGZ1_1941 [ADE32397.1]
CBM70+PL8 (1): SSGZ1_1071 (fragment) [ADE31528.1]

This is Streptococcus suis GZ1.